A KEGG organism pathway
Organism: Comamonas piscis (Prokaryotes > Bacteria > Betaproteobacteria > Comamonas)
The steps and any description are KEGG's general ones. This genome's genes are matched to them by orthology.
Only part of this genome's gene assignments is listed here.

Genes:
ligA (HS961_14190): DNA ligase (NAD+) [K01972; EC 6.5.1.2]
dnaB (HS961_07865): replicative DNA helicase [K02314; EC 5.6.2.3]
polA (HS961_19930): DNA polymerase I [K02335; EC 2.7.7.7]
dnaE (HS961_14695): DNA polymerase III subunit alpha [K02337; EC 2.7.7.7]
dnaX (HS961_12915): DNA polymerase III subunit gamma/tau [K02343; EC 2.7.7.7]
ssb (HS961_04010): single-strand DNA-binding protein [K03111]
rnhB (HS961_16385): ribonuclease HII [K03470; EC 3.1.26.4]

Name of this pathway: DNA replication - Comamonas piscis
KEGG pathway cpis03030
Class: Genetic Information Processing > Replication and repair

A complex network of interacting proteins and enzymes is required for DNA replication. Generally, DNA replication follows a multistep enzymatic pathway. At the DNA replication fork, a DNA helicase (DnaB or MCM complex) precedes the DNA synthetic machinery and unwinds the duplex parental DNA in cooperation with the SSB or RPA. On the leading strand, replication occurs continuously in a 5 to 3 direction, whereas on the lagging strand, DNA replication occurs discontinuously by synthesis and joining of short Okazaki fragments. In prokaryotes, the leading strand replication apparatus consists of a DNA polymerase (pol III core), a sliding clamp (beta), and a clamp loader (gamma delta complex). The DNA primase (DnaG) is needed to form RNA primers. Normally, during replication of the lagging-strand DNA template, an RNA primer is removed either by an RNase H or by the 5 to 3 exonuclease activity of DNA pol I, and the DNA ligase joins the Okazaki fragments. In eukaryotes, three DNA polymerases (alpha, delta, and epsilon) have been identified. DNA primase forms a permanent complex with DNA polymerase alpha. PCNA and RFC function as a clamp and a clamp loader. FEN 1 and RNase H1 remove the RNA from the Okazaki fragments and DNA ligase I joins the DNA.
